Tricarboxylic acid cycle in Bradyrhizobium icense

Class: Carbohydrate metabolism. Proteins placed by automatic annotation (unreviewed entries).

Sub-pathway: isocitrate from oxaloacetate
Step 1 of 2: citrate synthase (unknown stereospecificity) (EC 2.3.3.16); citrate (Si)-synthase (EC 2.3.3.1). Genes: LMTR13_19065 (A0A1B1UGS9)
  oxaloacetate + acetyl-CoA + H2O = citrate + CoA + H(+) [RHEA:16845]
Step 2 of 2: aconitate hydratase (EC 4.2.1.3); 2-methylisocitrate dehydratase (EC 4.2.1.99). Genes: LMTR13_37720 (A0A1B1UQM7)
  citrate = D-threo-isocitrate [RHEA:10336]
  (2S,3R)-3-hydroxybutane-1,2,3-tricarboxylate = 2-methyl-cis-aconitate + H2O [RHEA:17941]

Sub-pathway: succinate from succinyl-CoA (ligase route)
Step 1 of 1: succinate--CoA ligase (ADP-forming) (EC 6.2.1.5); succinate--CoA ligase (GDP-forming) (EC 6.2.1.4). Genes: sucD (LMTR13_37655, A0A1B1UQB2)
  succinate + ATP + CoA = succinyl-CoA + ADP + phosphate [RHEA:17661]
  GTP + succinate + CoA = succinyl-CoA + GDP + phosphate [RHEA:22120]
Step 1 of 1: succinate--CoA ligase (ADP-forming) (EC 6.2.1.5); succinate--CoA ligase (GDP-forming) (EC 6.2.1.4); malate--CoA ligase (EC 6.2.1.9). Genes: sucC (LMTR13_37665, A0A1B1UQA5)
  succinate + ATP + CoA = succinyl-CoA + ADP + phosphate [RHEA:17661]
  GTP + succinate + CoA = succinyl-CoA + GDP + phosphate [RHEA:22120]
  (S)-malate + ATP + CoA = (S)-malyl-CoA + ADP + phosphate [RHEA:26193]

Sub-pathway: fumarate from succinate (eukaryal route)
Step 1 of 1: succinate dehydrogenase (EC 1.3.5.1). Genes: LMTR13_38005 (A0A1B1UQQ9), LMTR13_38000 (A0A1B1UQS2)
  a quinone + succinate = fumarate + a quinol [RHEA:40523]

Sub-pathway: (S)-malate from fumarate
Step 1 of 1: fumarate hydratase (EC 4.2.1.2). Genes: fumC (LMTR13_31240, A0A1B1UMN1)
  (S)-malate = fumarate + H2O [RHEA:12460]

Not placed at a step:
Other members. Genes: LMTR13_27380 (A0A1B1UKE8), LMTR13_37995 (A0A1B1UQS1)
